Organism: Brassica oleracea
Source: MapMan bin assignment (PLAZA 5.0)

Genes assigned to this bin (34):
BolC8t51359H, BolC1t00313H, BolC9t58947H, BolC5t29757H, BolC5t33977H, BolC1t04532H, BolC8t49226H, BolC3t16958H, BolC4t28054H, BolC8t47667H, BolC4t22690H, BolC3t21494H, BolC8t50708H, BolC6t36025H, BolC3t13372H, BolC7t46560H, BolC9t58054H, BolC2t07344H, BolC1t03961H, BolC4t25114H, BolC9t54657H, BolC6t38027H, BolC2t06734H, BolC3t17243H, BolC8t52582H,
BolC3t16276H, BolC4t22402H, BolC3t14783H, BolC4t28246H, BolC1t04969H, BolC8t50454H, BolC7t43991H, BolC6t39135H, BolC7t41854H

MapMan bin: Phytohormone action > signalling peptides > NCRP (non-cysteine-rich-peptide) category > DVL/ROT-peptide activity > DVL/RTFL-precursor polypeptide
Identifier: 11.10.1.6.1
Parent bin: Phytohormone action > signalling peptides > NCRP (non-cysteine-rich-peptide) category > DVL/ROT-peptide activity
